A KEGG organism pathway
Organism: Alistipes shahii (Prokaryotes > Bacteria > Bacteroidota > Alistipes)
Projected from a reference pathway through KEGG orthologs, so not all of it need apply to this organism.

Reactions:
Daidzin => Daidzein. Daidzin + H2O <=> Daidzein + beta-D-Glucose (R13051, EC 3.2.1.21). Catalysed by beta-glucosidase: AL1_02170, AL1_11640, AL1_13740, AL1_13770, AL1_13780, AL1_15910.
Genistin => Genistein. Genistin + H2O <=> Genistein + beta-D-Glucose (R13052, EC 3.2.1.21). Catalysed by beta-glucosidase: AL1_02170, AL1_11640, AL1_13740, AL1_13770, AL1_13780, AL1_15910.
Isoquercitrin => Quercetin. Isoquercitrin + H2O <=> Quercetin + beta-D-Glucose (R13065, EC 3.2.1.21). Catalysed by beta-glucosidase: AL1_02170, AL1_11640, AL1_13740, AL1_13770, AL1_13780, AL1_15910.
Naringenin 7-O-beta-D-glucoside => Naringenin. Naringenin 7-O-beta-D-glucoside + H2O <=> Naringenin + beta-D-Glucose (R13081, EC 3.2.1.21). Catalysed by beta-glucosidase: AL1_02170, AL1_11640, AL1_13740, AL1_13770, AL1_13780, AL1_15910.

Name of this pathway: Degradation of flavonoids - Alistipes shahii
KEGG pathway ash00946
Class: Metabolism > Biosynthesis of other secondary metabolites

Flavonoids are polyphenolic compounds with the C6-C3-C6 skeleton structure. Natural flavonoids, including their O-glycoside and C-glycoside forms, are synthesized as plant secondary metabolites and thus ubiquitously found in foods of plant origin. Because of the potential health benefits of dietary flavonoids, there has been much interest in characterizing the involvement of gut microbiome and identifying key metabolites and their interactions. For example, equol metabolized from soy products is known to have estrogenic activity.
